L-isoleucine biosynthesis I (from threonine) in Saccharina japonica
Subsystem of 16bestgem Saccharina japonica, a genome-scale metabolic model of Saccharina japonica. It holds 6 reactions and 10 genes.

1. L-Isoleucine:2-oxoglutarate aminotransferase
   L-isoleucine + 2-oxoglutarate ⇌ L-glutamate + (3S)-3-methyl-2-oxopentanoate  (cytosol)
   Genes: (SJ04586) or (SJ06412) or (SJ17677 and SJ03555) or (SJ17677) or (SJ03555)

2. RXN-15121
   (2Z)-2-aminobut-2-enoate → 2-iminobutanoate  (cytosol)

3. RXN-15123
   2-iminobutanoate + H2O + H+ → 2-oxobutanoate + ammonium  (cytosol)
   Genes: (SJ21186) or (SJ03200)

4. 2-aceto-2-hydroxy-butyrate synthase
   H+ + pyruvate + 2-oxobutanoate → (S)-2-aceto-2-hydroxybutanoate + CO2  (cytosol)
   Genes: SJ16215

5. ketol-acid reductoisomerase (2-Acetolactate)
   H+ + (S)-2-aceto-2-hydroxybutanoate + NADPH → (R)-2,3-dihydroxy-3-methylpentanoate + NADP+  (cytosol)
   Genes: (SJ10245) or (SJ10760)

6. 2,3-Dihydroxy-3-methylvalerate dehydratase
   (R)-2,3-dihydroxy-3-methylpentanoate → (3S)-3-methyl-2-oxopentanoate + H2O  (cytosol)
   Genes: SJ19719

Genes: SJ10245, SJ10760, SJ16215, SJ04586, SJ06412, SJ17677, SJ03555, SJ19719, SJ21186, SJ03200